Secondary metabolism > terpenoids > isoprenyl diphosphate biosynthesis
Calamus simplicifolius, MapMan bin assignment (PLAZA 5.0)

Identifier: 9.1.3
Parent bin: Secondary metabolism > terpenoids
Child terms with annotated genes: Secondary metabolism > terpenoids > isoprenyl diphosphate biosynthesis > geranyl diphosphate synthase complex (1); Secondary metabolism > terpenoids > isoprenyl diphosphate biosynthesis > farnesyl diphosphate synthase (3); Secondary metabolism > terpenoids > isoprenyl diphosphate biosynthesis > isoprenyl diphosphate synthase (IDS) (3)

Secondary metabolism > terpenoids > isoprenyl diphosphate biosynthesis > geranyl diphosphate synthase complex (1):
CALSI_Maker00001471

Secondary metabolism > terpenoids > isoprenyl diphosphate biosynthesis > farnesyl diphosphate synthase (3):
CALSI_Maker00027976, CALSI_Maker00041336, CALSI_Maker00043033

Secondary metabolism > terpenoids > isoprenyl diphosphate biosynthesis > isoprenyl diphosphate synthase (IDS) (3):
CALSI_Maker00001471, CALSI_Maker00016731, CALSI_Maker00043202
